# Glycosphingolipid biosynthesis - globo and isoglobo series - Hirundo rustica (Barn swallow)
KEGG pathway hrt00603
Organism: Hirundo rustica (Barn swallow) (Eukaryotes > Animals > Birds > Passeriformes)
Genes are placed on KEGG's reference pathway by orthology. The organism may not use every step.
Class: Metabolism > Glycan biosynthesis and metabolism

Reactions:
  Globotriaosylceramide => Globoside. UDP-N-acetyl-D-galactosamine + Globotriaosylceramide <=> UDP + Globoside (R05962, EC 2.4.1.79). Catalysed by galactosylgalactosylglucosylceramide beta-D-acetylgalactosaminyltransferase: B3GALNT1 (120757091).
  iGb3-Cer => iGb4-Cer. UDP-N-acetyl-D-galactosamine + iGb3-Cer <=> UDP + iGb4-Cer (R11321, EC 2.4.1.79). Catalysed by galactosylgalactosylglucosylceramide beta-D-acetylgalactosaminyltransferase: B3GALNT1.
  iGb4-Cer => (Gal)2 (GalNAc)2 (Glc)1 (Cer)1. UDP-N-acetyl-D-galactosamine + iGb4-Cer <=> UDP + G02977 (R11322, EC 2.4.1.88). Catalysed by globoside alpha-N-acetylgalactosaminyltransferase: GBGT1 (120761744).
  Globotriaosylceramide => Lactosylceramide. H2O + Globotriaosylceramide <=> D-Galactose + Lactosylceramide (R05961, EC 3.2.1.22). Catalysed by alpha-galactosidase: GLA (120762100).
  Globoside => Globotriaosylceramide. H2O + Globoside <=> N-Acetyl-D-galactosamine + Globotriaosylceramide (R05963, EC 3.2.1.52). Catalysed by hexosaminidase: HEXA (120758938), HEXB (120765975).
  Globoside => Galactosylgloboside. UDP-D-galactose + Globoside <=> UDP + Galactosylgloboside (R05964, EC 2.4.1.-). Catalysed by beta-1,3-galactosyltransferase 5: B3GALT5 (120749415).
  (Gal)4 (GalNAc)1 (Glc)1 (GlcNAc)1 (Cer)1 => (Gal)4 (GalNAc)1 (Glc)1 (GlcNAc)1 (LFuc)1 (Cer)1. GDP-L-fucose + G00103 <=> GDP + G00104 (R05904, EC 2.4.1.152). Catalysed by 4-galactosyl-N-acetylglucosaminide 3-alpha-L-fucosyltransferase: FUT9 (120750153).
  Galactosylgloboside => Monosialylgalactosylgloboside. CMP-N-acetylneuraminate + Galactosylgloboside <=> CMP + Monosialylgalactosylgloboside (R05967, EC 2.4.3.2). Catalysed by beta-galactoside alpha-2,3-sialyltransferase (sialyltransferase 4A): ST3GAL1 (120761191); beta-galactoside alpha-2,3-sialyltransferase (sialyltransferase 4B): ST3GAL2 (120757898).
  Monosialylgalactosylgloboside => V3(NeuAc)2-Gb5Cer. Monosialylgalactosylgloboside + CMP-N-acetylneuraminate <=> V3(NeuAc)2-Gb5Cer + CMP (R13175, EC 2.4.3.8). Catalysed by alpha-N-acetylneuraminate alpha-2,8-sialyltransferase (sialyltransferase 8A): ST8SIA1 (120751890).
  Globo-H => Globo-A. Globo-H + UDP-N-acetyl-D-galactosamine <=> Globo-A + UDP (R13171, EC 2.4.1.40). Catalysed by histo-blood group ABO system transferase: 120763820.
  Globo-H => Globo-B. Globo-H + UDP-D-galactose <=> Globo-B + UDP (R13172, EC 2.4.1.37). Catalysed by histo-blood group ABO system transferase: 120763820.
  Globoside => Forssman antigen. UDP-N-acetyl-D-galactosamine + Globoside <=> UDP + Forssman antigen (R05965, EC 2.4.1.88). Catalysed by globoside alpha-N-acetylgalactosaminyltransferase: GBGT1.
  Forssman antigen => Globoside. H2O + Forssman antigen <=> N-Acetyl-D-galactosamine + Globoside (R05966, EC 3.2.1.49). Catalysed by alpha-N-acetylgalactosaminidase: NAGA (120751502).
  IV4-alpha-Gal-Gb4Cer => NORint. UDP-N-acetyl-D-galactosamine + IV4-alpha-Gal-Gb4Cer <=> UDP + NORint (R11379, EC 2.4.1.79). Catalysed by galactosylgalactosylglucosylceramide beta-D-acetylgalactosaminyltransferase: B3GALNT1.

Modules complete in this genome:
  Glycosphingolipid biosynthesis, globo-series, LacCer => Gb4Cer (M00068)
